Target: Megf9
Organism: Mus musculus (translated from human by orthology)
Identifier: Q8BH27
Protein name: Multiple epidermal growth factor-like domains protein 9

Regulation collected from pathway and interaction resources:
1. Ar (Androgen receptor) regulates transcription of Megf9 [HTRIdb; PMID 20610535]
2. Foxp3 (Forkhead box protein P3) regulates transcription of Megf9 [HTRIdb; PMID 20554955]